Vesicle trafficking > exocytic trafficking > secretory vesicle trafficking > membrane trafficking factor (GFS9)
Olea europaea, MapMan bin assignment (PLAZA 5.0)

Identifier: 22.5.3.1
Parent bin: Vesicle trafficking > exocytic trafficking > secretory vesicle trafficking

Genes assigned to this bin (1):
- Oeu064560.1
